N(7)-methylguanine-tRNA biosynthesis in Jatropha curcas

Class: tRNA modification. Proteins placed by automatic annotation (unreviewed entries).

Other members. Genes: JCGZ_21904 (A0A067JF70)
